Glycine betaine biosynthesis III

Organism: Cannabis sativa subsp. indica
Source: Plant Reactome R-CSK-1119579

Inferred computationally, by protein orthology, from the curated rice pathway; names of forms and residue numbers follow that pathway's proteins.

Parent pathway: Amino acid biosynthesis

Steps:

1. betaine-aldehyde dehydrogenase
Inputs: BETALD + NAD+ + H2O
Outputs: BET + NADH
Takes place in: chloroplast
Catalysed by: PK28710.1, betaine-aldehyde dehydrogenase (NAD+) activity (EC 1.2.1.8)
Where:
  BETALD = betaine aldehyde
  BET = glycine betaine

Participating genes (1): PK28710.1